Biosynthesis of various antibiotics - Geodermatophilus obscurus
KEGG pathway gob00998
Organism: Geodermatophilus obscurus (Prokaryotes > Bacteria > Actinomycetota > Geodermatophilus)
Genes are placed on KEGG's reference pathway by orthology. The organism may not use every step.
Class: Metabolism > Biosynthesis of other secondary metabolites

## Reactions
* Anthraniloyl-CoA => 2-Methylquinolin-4-ol. Anthraniloyl-CoA + 2 Malonyl-CoA <=> 2-Methylquinolin-4-ol + 3 CO2 + 3 CoA (R12049, EC 2.3.1.-). Catalysed by acyl carrier protein: Gobs_3512.
* O-Phospho-L-serine => N-[(2S)-2-Amino-2-carboxyethyl]-L-glutamate. O-Phospho-L-serine + L-Glutamate <=> N-[(2S)-2-Amino-2-carboxyethyl]-L-glutamate + Orthophosphate (R11705, EC 2.5.1.140). Catalysed by N-(2-amino-2-carboxyethyl)-L-glutamate synthase: Gobs_3071.
